Molybdopterin biosynthesis in Rufibacter ruber

Class: Cofactor biosynthesis. Proteins placed by automatic annotation (unreviewed entries).

Member: molybdopterin molybdotransferase (EC 2.10.1.1). Genes: FHS90_001883 (A0A839GE28)
  adenylyl-molybdopterin + molybdate = Mo-molybdopterin + AMP + H(+) [RHEA:35047]
Member: GTP 3',8-cyclase (EC 4.1.99.22). Genes: FHS90_001884 (A0A839GHP7)
  GTP + AH2 + S-adenosyl-L-methionine = (8S)-3',8-cyclo-7,8-dihydroguanosine 5'-triphosphate + 5'-deoxyadenosine + L-methionine + A + H(+) [RHEA:49576]
Member: cyclic pyranopterin monophosphate synthase (EC 4.6.1.17). Genes: FHS90_001882 (A0A839GTR2)
  (8S)-3',8-cyclo-7,8-dihydroguanosine 5'-triphosphate = cyclic pyranopterin phosphate + diphosphate [RHEA:49580]
